Cell cycle organisation > mitosis and meiosis > chromosome segregation > centromere assembly and maintenance > chromosome passenger complex (CPC) > component INCENP/WYRD
Tripterygium wilfordii, MapMan bin assignment (PLAZA 5.0)

Identifier: 13.3.2.2.1.2
Parent bin: Cell cycle organisation > mitosis and meiosis > chromosome segregation > centromere assembly and maintenance > chromosome passenger complex (CPC)

Genes assigned to this bin (4):
- TWI39G0060
- TWI38G0981
- TWI39G0854
- TWI39G0173
